Monobactam biosynthesis - Sinomicrobium kalidii
KEGG pathway sinh00261
Organism: Sinomicrobium kalidii (Prokaryotes > Bacteria > Bacteroidota > Sinomicrobium)
The steps and any description are KEGG's general ones. This genome's genes are matched to them by orthology.
Only part of this genome's gene assignments is listed here.
Class: Metabolism > Biosynthesis of other secondary metabolites

Reactions
- L-Aspartate => 4-Phospho-L-aspartate. ATP + L-Aspartate <=> ADP + 4-Phospho-L-aspartate (R00480, EC 2.7.2.4). Catalysed by aspartate kinase: LS482_06565; bifunctional aspartokinase / homoserine dehydrogenase 1: thrA (LS482_02745), thrA (LS482_21185).
- Sulfate => Adenylyl sulfate. ATP + Sulfate <=> Diphosphate + Adenylyl sulfate (R00529, EC 2.7.7.4). Catalysed by sulfate adenylyltransferase subunit 1: cysN (LS482_11650); sulfate adenylyltransferase subunit 2: cysD (LS482_11645).
- Pyruvate + L-Aspartate 4-semialdehyde => (2S,4S)-4-Hydroxy-2,3,4,5-tetrahydrodipicolinate. L-Aspartate 4-semialdehyde + Pyruvate <=> (2S,4S)-4-Hydroxy-2,3,4,5-tetrahydrodipicolinate + H2O (R10147, EC 4.3.3.7). Catalysed by 4-hydroxy-tetrahydrodipicolinate synthase: dapA (LS482_16955).
- (2S,4S)-4-Hydroxy-2,3,4,5-tetrahydrodipicolinate => 2,3,4,5-Tetrahydrodipicolinate. 2,3,4,5-Tetrahydrodipicolinate + NAD+ + H2O <=> (2S,4S)-4-Hydroxy-2,3,4,5-tetrahydrodipicolinate + NADH + H+ (R04198, EC 1.17.1.8). Catalysed by 4-hydroxy-tetrahydrodipicolinate reductase: dapB (LS482_02295).
- (2S,4S)-4-Hydroxy-2,3,4,5-tetrahydrodipicolinate => 2,3,4,5-Tetrahydrodipicolinate. 2,3,4,5-Tetrahydrodipicolinate + NADP+ + H2O <=> (2S,4S)-4-Hydroxy-2,3,4,5-tetrahydrodipicolinate + NADPH + H+ (R04199, EC 1.17.1.8). Catalysed by 4-hydroxy-tetrahydrodipicolinate reductase: dapB.

Other genes on the map
- LS482_11490: aspartate-semialdehyde dehydrogenase [K00133; EC 1.2.1.11]
